Organism: Mus musculus (translated from human by orthology)
Evidence: text mining, prediction, high-throughput screens or automatic expansion of pathway diagrams; not curated as such by hand

Text-mined or predicted regulation:
- Transcription factors without a cited paper, each regulates transcription of [this gene product]: Ctcf, Foxa1, Gata3, Tfap2c [PAZAR, DoRothEA confidence D]; Ets1, Jun [RegNetwork, TRED, DoRothEA confidence D]

Target: Cd209b
Identifier: Q8CJ91
Protein name: CD209 antigen-like protein B